Protein ubiquitination in Promerops cafer

Class: Protein modification. Proteins placed by automatic annotation (unreviewed entries).

Member: small monomeric GTPase (EC 3.6.5.2). Genes: Rab40c (PROCAF_R12775, A0A7K6Y4N8)
  GTP + H2O = GDP + phosphate + H(+) [RHEA:19669]
Other members. Genes: Asb6 (PROCAF_R02294, A0A7K6X2F8), Asb7 (PROCAF_R11030, A0A7K6X2R1), Klhl21 (PROCAF_R08396, A0A7K6X3P7), Ltn1 (PROCAF_R08598, A0A7K6X3R8), Ddb1 (PROCAF_R08455, A0A7K6X3U2), Prpf19 (PROCAF_R08453, A0A7K6X3U6), Cbll1 (PROCAF_R06711, A0A7K6X401), Spsb4 (PROCAF_R01969, A0A7K6X4C5), Asb8 (PROCAF_R07343, A0A7K6X4K7), Neurl2 (PROCAF_R04374, A0A7K6X4L4), Klhl25 (PROCAF_R13829, A0A7K6X577), Hectd1 (PROCAF_R03721, A0A7K6X5D5), Rnf138 (PROCAF_R04232, A0A7K6X5H0), Asb3 (PROCAF_R01885, A0A7K6X6L0), Mib2 (PROCAF_R14466, A0A7K6X770), Ube4a (PROCAF_R01801, A0A7K6X7B6), Asb1 (PROCAF_R12972, A0A7K6X7T3), Klhl22 (PROCAF_R05414, A0A7K6X7Y7), Asb14 (PROCAF_R00309, A0A7K6X8D0), March4 (PROCAF_R10495, A0A7K6X8E8), Anapc2 (PROCAF_R00544, A0A7K6X8R8), Mib1 (PROCAF_R09261, A0A7K6X8Y3), Dtx2 (PROCAF_R12593, A0A7K6XA77), Rnf152 (PROCAF_R03551, A0A7K6XAC9), Traf6 (PROCAF_R01961, A0A7K6XAP8), Siah3 (PROCAF_R06651, A0A7K6XAR0), Rnf43 (PROCAF_R13107, A0A7K6XAV2), Rad18 (PROCAF_R02023, A0A7K6XBP9), Cblb (PROCAF_R09155, A0A7K6XBV7), Ubac1 (PROCAF_R04271, A0A7K6XCJ5), Rnf114 (PROCAF_R05305, A0A7K6XCR2), Wsb2 (PROCAF_R04300, A0A7K6XEV1), Crbn (PROCAF_R11583, A0A7K6XFZ6), Kctd21 (PROCAF_R07100, A0A7K6XG70), Fbxo43 (PROCAF_R06238, A0A7K6XHD9), Tiparp (PROCAF_R07046, A0A7K6XHH7), Rnf146 (PROCAF_R03070, A0A7K6XHQ7), Anapc16 (PROCAF_R09407, A0A7K6XI68), Asb12 (PROCAF_R11354, A0A7K6XIY0), Nedd4l (PROCAF_R01309, A0A7K6XJ40), Fbxo25 (PROCAF_R05095, A0A7K6XJH1), Sh3rf1 (PROCAF_R02159, A0A7K6XJI9), Anapc5 (PROCAF_R13446, A0A7K6XK24), Dtx3l_0 (PROCAF_R00349, A0A7K6XKG9), Asb11 (PROCAF_R14088, A0A7K6XKN2), Asb5 (PROCAF_R03976, A0A7K6XKP5), Asb9 (PROCAF_R14083, A0A7K6XKR2), Siah2 (PROCAF_R03489, A0A7K6XL82), Cish (PROCAF_R02094, A0A7K6XLH6), Fbxo5 (PROCAF_R08252, A0A7K6XLV6), Ubr1 (PROCAF_R00022, A0A7K6XM99), Rnf2 (PROCAF_R12762, A0A7K6XMF3), Smurf1 (PROCAF_R09466, A0A7K6XMQ4), Nedd4 (PROCAF_R01593, A0A7K6XMQ7), Klhl15 (PROCAF_R11182, A0A7K6XN05), Asb10 (PROCAF_R04905, A0A7K6XP82), Rnf185 (PROCAF_R03170, A0A7K6XPZ3), Mkrn1_0 (PROCAF_R02116, A0A7K6XQ52), Wsb1 (PROCAF_R04865, A0A7K6XQA9), Uba6 (PROCAF_R05495, A0A7K6XQQ7), Cul5 (PROCAF_R07754, A0A7K6XRK3), Mylip (PROCAF_R10996, A0A7K6XRL3), Socs1_0 (PROCAF_R13819, A0A7K6XRV3), Asb4 (PROCAF_R07852, A0A7K6XS02), Uhrf1 (PROCAF_R14284, A0A7K6XSS6), Rnf182_0 (PROCAF_R01192, A0A7K6XSY8), Klhl36 (PROCAF_R03221, A0A7K6XTP4), Ube4b (PROCAF_R13671, A0A7K6XUA9), Rnf166 (PROCAF_R10150, A0A7K6XUD0), Spsb1 (PROCAF_R13676, A0A7K6XUM3), Rnf182_1 (PROCAF_R14610, A0A7K6XUT8), Cul2 (PROCAF_R08521, A0A7K6XUY9), Uhrf2 (PROCAF_R13054, A0A7K6XVS8), Cul3 (PROCAF_R00313, A0A7K6XWZ6), Trip12 (PROCAF_R00311, A0A7K6XX52), Socs4 (PROCAF_R11253, A0A7K6XX99), Asb2 (PROCAF_R10506, A0A7K6XXR4), Asb18 (PROCAF_R01395, A0A7K6XXS6), Cul4b (PROCAF_R11888, A0A7K6XY10), Fbxo45 (PROCAF_R00725, A0A7K6XYB5), Ifi35_1 (PROCAF_R15578, A0A7K6XYM4), Dtx3l_1 (PROCAF_R11865, A0A7K6XYT3), Cul4a (PROCAF_R06317, A0A7K6XYT9), Siah1 (PROCAF_R09761, A0A7K6XZ92), Hecw1 (PROCAF_R09928, A0A7K6Y035), Ubr3 (PROCAF_R14899, A0A7K6Y0C4), Cbl (PROCAF_R10146, A0A7K6Y0I0), Klhl3 (PROCAF_R03002, A0A7K6Y191), Cul1 (PROCAF_R04602, A0A7K6Y263), Fbxo31 (PROCAF_R01099, A0A7K6Y2N1), Znrf3 (PROCAF_R03147, A0A7K6Y3B7), Prkn (PROCAF_R02174, A0A7K6Y3E0), Dtx4 (PROCAF_R01505, A0A7K6Y3L4), Fbxo32 (PROCAF_R11942, A0A7K6Y4R4), Itch (PROCAF_R14230, A0A7K6Y580), Socs6_0 (PROCAF_R11435, A0A7K6Y596), Socs5 (PROCAF_R08091, A0A7K6Y5C0), Klhl17 (PROCAF_R06983, A0A7K6Y5U0), March11 (PROCAF_R08106, A0A7K6Y623), Socs6_1 (PROCAF_R01493, A0A7K6Y6W6), Socs3 (PROCAF_R02947, A0A7K6Y6X9)
